# Nicotinate and nicotinamide metabolism - Xylanibacter ruminicola
KEGG pathway pru00760
Organism: Xylanibacter ruminicola (Prokaryotes > Bacteria > Bacteroidota > Xylanibacter)
Genes are placed on KEGG's reference pathway by orthology. The organism may not use every step.
Class: Metabolism > Metabolism of cofactors and vitamins

NAD biosynthesis, aspartate => quinolinate => NAD (module M00115, complete in this genome)
(1) L-Aspartate => Iminoaspartate. L-Aspartate + Oxygen <=> Iminoaspartate + Hydrogen peroxide (R00481, EC 1.4.3.16). Catalysed by L-aspartate oxidase: nadB (PRU_1996).
(2) Iminoaspartate => Quinolinate. Quinolinate + 2 H2O + Orthophosphate <=> Iminoaspartate + Glycerone phosphate (R04292, EC 2.5.1.72). Catalysed by quinolinate synthase: nadA (PRU_2530).
(3) Quinolinate => Nicotinate D-ribonucleotide. Nicotinate D-ribonucleotide + Diphosphate + CO2 <=> Quinolinate + 5-Phospho-alpha-D-ribose 1-diphosphate (R03348, EC 2.4.2.19). Catalysed by nicotinate-nucleotide pyrophosphorylase (carboxylating): nadC (PRU_0740).
(4) Nicotinate D-ribonucleotide <=> Deamino-NAD+. ATP + Nicotinate D-ribonucleotide <=> Diphosphate + Deamino-NAD+ (R03005, EC 2.7.7.18). Catalysed by nicotinate-nucleotide adenylyltransferase: nadD (PRU_2546).
(5) Deamino-NAD+ => NAD+. ATP + Deamino-NAD+ + L-Glutamine + H2O <=> AMP + Diphosphate + NAD+ + L-Glutamate (R00257, EC 6.3.5.1). Catalysed by NAD+ synthase (glutamine-hydrolysing): nadE (PRU_0811).

Further reactions
- Nicotinate D-ribonucleotide => Nicotinate D-ribonucleoside. Nicotinate D-ribonucleotide + H2O <=> Nicotinate D-ribonucleoside + Orthophosphate (R03346, EC 3.1.3.5). Catalysed by 5'-nucleotidase: PRU_1923; 5'/3'-nucleotidase: surE (PRU_0018); 5'-nucleotidase / UDP-sugar diphosphatase: PRU_1666.
- Nicotinate D-ribonucleoside <=> Nicotinate. Nicotinate D-ribonucleoside + Orthophosphate <=> Nicotinate + alpha-D-Ribose 1-phosphate + H+ (R02295, EC 2.4.2.1). Catalysed by purine-nucleoside phosphorylase: punA (PRU_0310).
- Deamino-NAD+ => Nicotinate D-ribonucleotide. Deamino-NAD+ + H2O <=> AMP + Nicotinate D-ribonucleotide (R03004, EC 3.6.1.22). Catalysed by NAD+ diphosphatase: PRU_1311.
- NAD+ => Nicotinamide D-ribonucleotide. NAD+ + H2O <=> AMP + Nicotinamide D-ribonucleotide (R00103, EC 3.6.1.22). Catalysed by NAD+ diphosphatase: PRU_1311.
- Nicotinamide D-ribonucleotide <=> NAD+. ATP + Nicotinamide D-ribonucleotide <=> Diphosphate + NAD+ (R00137, EC 2.7.7.18). Catalysed by nicotinate-nucleotide adenylyltransferase: nadD.
- NAD+ => NADP+. ATP + NAD+ <=> ADP + NADP+ (R00104, EC 2.7.1.23). Catalysed by NAD+ kinase: ppnK (PRU_1941).
- NAD+ => Nicotinamide. NAD+ + Histone N6-acetyl-L-lysine + H2O <=> Nicotinamide + Histone-L-lysine + O-Acetyl-ADP-ribose + H+ (R10633, EC 2.3.1.286). Catalysed by NAD-dependent protein deacetylase/lipoamidase: npdA (PRU_2859).
- NAD+ => Nicotinamide. NAD+ + Protein N6-acetyl-L-lysine + H2O <=> Nicotinamide + Protein lysine + O-Acetyl-ADP-ribose + H+ (R10634, EC 2.3.1.286). Catalysed by NAD-dependent protein deacetylase/lipoamidase: npdA.
- Nicotinamide D-ribonucleotide => Nicotinate D-ribonucleotide. Nicotinamide D-ribonucleotide + H2O <=> Nicotinate D-ribonucleotide + Ammonia (R02322, EC 3.5.1.42). Catalysed by nicotinamide-nucleotide amidase: PRU_0747.
- Nicotinamide D-ribonucleotide => Nicotinamide-beta-riboside. Nicotinamide D-ribonucleotide + H2O <=> Nicotinamide-beta-riboside + Orthophosphate (R02323, EC 3.1.3.5). Catalysed by 5'-nucleotidase: PRU_1923; 5'/3'-nucleotidase: surE; 5'-nucleotidase / UDP-sugar diphosphatase: PRU_1666.
- Nicotinamide-beta-riboside <=> Nicotinamide. Nicotinamide-beta-riboside + Orthophosphate <=> Nicotinamide + alpha-D-Ribose 1-phosphate (R02294, EC 2.4.2.1). Catalysed by purine-nucleoside phosphorylase: punA.

Modules complete in this genome
- NAD biosynthesis, aspartate => quinolinate => NAD (M00115)
